A KEGG organism pathway
Organism: Rubrobacter marinus (Prokaryotes > Bacteria > Actinomycetota > Rubrobacter)
The steps and any description are KEGG's general ones. This genome's genes are matched to them by orthology.

Genes:
rrf (GBA65_11430): 5S ribosomal RNA [K01985]
rpsC (GBA65_05665): 30S ribosomal protein S3 [K02982]
rpsD (GBA65_05770): 30S ribosomal protein S4 [K02986]
rpsF (GBA65_13985): 30S ribosomal protein S6 [K02990]
rpsG (GBA65_05615): 30S ribosomal protein S7 [K02992]
rpsH (GBA65_05705): 30S ribosomal protein S8 [K02994]
rpsI (GBA65_05875): 30S ribosomal protein S9 [K02996]
rpsK (GBA65_05765): 30S ribosomal protein S11 [K02948]
GBA65_05610: 30S ribosomal protein S12 [K02950]
rpsM (GBA65_05760): 30S ribosomal protein S13 [K02952]
GBA65_05700: type Z 30S ribosomal protein S14 [K02954]
rpsO (GBA65_10750): 30S ribosomal protein S15 [K02956]
rpsP (GBA65_10890): 30S ribosomal protein S16 [K02959]
rpsQ (GBA65_05680): 30S ribosomal protein S17 [K02961]
rpsR (GBA65_13980): 30S ribosomal protein S18 [K02963]
rpsS (GBA65_05655): 30S ribosomal protein S19 [K02965]
rpsT (GBA65_10030): 30S ribosomal protein S20 [K02968]
GBA65_05580: 50S ribosomal protein L1 [K02863]
rplB (GBA65_05650): 50S ribosomal protein L2 [K02886]
rplD (GBA65_05640): 50S ribosomal protein L4 [K02926]
rplE (GBA65_05695): 50S ribosomal protein L5 [K02931]
GBA65_05710: 50S ribosomal protein L6 [K02933]
GBA65_13975: 50S ribosomal protein L9 [K02939]
GBA65_05585: 50S ribosomal protein L10 [K02864]
rplK (GBA65_05575): 50S ribosomal protein L11 [K02867]
GBA65_05590: 50S ribosomal protein L7/L12 [K02935]
rplM (GBA65_05870): 50S ribosomal protein L13 [K02871]
rplN (GBA65_05685): 50S ribosomal protein L14 [K02874]
GBA65_05730: 50S ribosomal protein L15 [K02876]
rplP (GBA65_05670): 50S ribosomal protein L16 [K02878]
GBA65_05780: 50S ribosomal protein L17 [K02879]
GBA65_05715: 50S ribosomal protein L18 [K02881]
GBA65_10870: 50S ribosomal protein L19 [K02884]
rplT (GBA65_11495): 50S ribosomal protein L20 [K02887]
rplU (GBA65_09985): 50S ribosomal protein L21 [K02888]
GBA65_05660: 50S ribosomal protein L22 [K02890]
GBA65_05645: 50S ribosomal protein L23 [K02892]
GBA65_05690: 50S ribosomal protein L24 [K02895]
GBA65_13760: 50S ribosomal protein L25 [K02897]
GBA65_09990: 50S ribosomal protein L27 [K02899]
GBA65_10990: 50S ribosomal protein L28 [K02902]
GBA65_05675: 50S ribosomal protein L29 [K02904]
rpmD (GBA65_05725): 50S ribosomal protein L30 [K02907]
rpmE (GBA65_09420): 50S ribosomal protein L31 [K02909]
GBA65_10950: 50S ribosomal protein L32 [K02911]
rpmG (GBA65_05555): 50S ribosomal protein L33 [K02913]
GBA65_20975: 50S ribosomal protein L34 [K02914]
rpmI (GBA65_11500): 50S ribosomal protein L35 [K02916]
rpmJ (GBA65_05755): 50S ribosomal protein L36 [K02919]

The pathway described above: Ribosome - Rubrobacter marinus
KEGG pathway rmar03010
Class: Genetic Information Processing > Translation
